L-glutamate biosynthesis via GLT pathway in Ceratobasidium theobromae

Class: Amino-acid biosynthesis. Proteins placed by automatic annotation (unreviewed entries).

Sub-pathway: L-glutamate from 2-oxoglutarate and L-glutamine (NAD(+) route)
Step 1 of 1: glutamate synthase (NADH) (EC 1.4.1.14). Genes: CTheo_785 (A0A5N5QVI2)
  2 L-glutamate + NAD(+) = L-glutamine + 2-oxoglutarate + NADH + H(+) [RHEA:13753]
